Organism: Mycobacteroides chelonae. Proteins placed by automatic annotation (unreviewed entries).

Sub-pathway: (S)-tetrahydrodipicolinate from L-aspartate
Step 1 of 4: aspartate kinase (EC 2.7.2.4). Genes: BKG84_10090 (A0A0E3XKT4)
  L-aspartate + ATP = 4-phospho-L-aspartate + ADP [RHEA:23776]
Step 2 of 4: aspartate-semialdehyde dehydrogenase (EC 1.2.1.11). Genes: asd (BKG84_10085, A0A1S1M235)
  L-aspartate 4-semialdehyde + phosphate + NADP(+) = 4-phospho-L-aspartate + NADPH + H(+) [RHEA:24284]
Step 3 of 4: 4-hydroxy-tetrahydrodipicolinate synthase (EC 4.3.3.7). Genes: dapA (BKG84_23480, A0A1S1KJU1)
  L-aspartate 4-semialdehyde + pyruvate = (2S,4S)-4-hydroxy-2,3,4,5-tetrahydrodipicolinate + H2O + H(+) [RHEA:34171]
Step 4 of 4: 4-hydroxy-tetrahydrodipicolinate reductase (EC 1.17.1.8). Genes: dapB (BKG84_23420, A0A1S1M0P5)
  (S)-2,3,4,5-tetrahydrodipicolinate + NADP(+) + H2O = (2S,4S)-4-hydroxy-2,3,4,5-tetrahydrodipicolinate + NADPH + H(+) [RHEA:35331]
  (S)-2,3,4,5-tetrahydrodipicolinate + NAD(+) + H2O = (2S,4S)-4-hydroxy-2,3,4,5-tetrahydrodipicolinate + NADH + H(+) [RHEA:35323]

Sub-pathway: LL-2,6-diaminopimelate from (S)-tetrahydrodipicolinate (succinylase route)
Step 1 of 3: 2,3,4,5-tetrahydropyridine-2,6-dicarboxylate N-succinyltransferase (EC 2.3.1.117). Genes: dapD (BKG84_05145, A0A1S1M560)
  (S)-2,3,4,5-tetrahydrodipicolinate + succinyl-CoA + H2O = (S)-2-succinylamino-6-oxoheptanedioate + CoA [RHEA:17325]

Sub-pathway: DL-2,6-diaminopimelate from LL-2,6-diaminopimelate
Step 1 of 1: diaminopimelate epimerase (EC 5.1.1.7). Genes: dapF (BKG84_23685, A0A1S1LYQ3)
  (2S,6S)-2,6-diaminopimelate = meso-2,6-diaminopimelate [RHEA:15393]

Sub-pathway: L-lysine from DL-2,6-diaminopimelate
Step 1 of 1: diaminopimelate decarboxylase (EC 4.1.1.20). Genes: lysA (BKG84_04620, A0A1S1M2Z8), lysA (BKG84_06155, A0A1S1M804)
  meso-2,6-diaminopimelate + H(+) = L-lysine + CO2 [RHEA:15101]

Pathway: L-lysine biosynthesis via DAP pathway (amino-acid biosynthesis) in Mycobacteroides chelonae.
